Penicillin and cephalosporin biosynthesis in Mycobacterium senriense
Subsystem of 2775496.3 (emmamglass/ProbioticsAndWomensHealth), a genome-scale metabolic model of Mycobacterium senriense. It holds 3 reactions and 4 genes.
The model file names no subsystems; reactions are grouped by the subsystem or pathway that their identifiers have in BiGG, VMH, KEGG or MetaCyc, so a group may be only a fragment of its pathway.
Gene identifiers with a prefix, such as psuu:Psuf_059700, appear to be sequence matches in KEGG and can belong to other species.

1. N-(5-Amino-5-Carboxypentanoyl)-L-Cysteinyl-D-Valine Synthase (rxn19004_c), EC 6.3.2.26
   H2O + 3 ATP + L-Cysteine + L-Valine + L-2-Aminoadipate -> ACV + 3 PPi + 3 AMP + 6 H+  (cytosol)
   Genes: psuu:Psuf_059700 or sct:SCAT_5684

2. cephalosporin C:oxygen oxidoreductase (deaminating) (rxn05110_c), EC 1.4.3.3
   Cephalosporin C + H2O + O2 -> 7-(5-Carboxyl-5-oxopentanyl)aminocephalosporinate + NH3 + H2O2  (cytosol)
   Genes: myo:OEM_24760

3. Cephalosporin-C acetylhdrolase (rxn02196_c), EC 3.1.1.41
   Cephalosporin C + H2O <-> Deacetylcephalosporin C + Acetate + H+  (cytosol)
   Genes: micb:MicB006_2452

Genes: psuu:Psuf_059700, sct:SCAT_5684, myo:OEM_24760, micb:MicB006_2452